# Xylene degradation - Thalassotalea nanhaiensis
KEGG pathway tnn00622
Organism: Thalassotalea nanhaiensis (Prokaryotes > Bacteria > other Gammaproteobacteria > Thalassotalea)
Derived from the reference map by orthology, which does not show that the pathway is active here.
Only part of this genome's gene assignments is listed here.
Class: Metabolism > Xenobiotics biodegradation and metabolism

Reactions
  2-Hydroxy-2,4-pentadienoate => 4-Hydroxy-2-oxopentanoate. 2-Hydroxy-2,4-pentadienoate + H2O <=> 4-Hydroxy-2-oxopentanoate (R02601, EC 4.2.1.80). Catalysed by 2-keto-4-pentenoate hydratase: RI845_05115.
  4-Hydroxy-2-oxopentanoate => Pyruvate + Acetaldehyde. Acetaldehyde + Pyruvate <=> 4-Hydroxy-2-oxopentanoate (R00750, EC 4.1.3.39). Catalysed by 4-hydroxy 2-oxovalerate aldolase: dmpG (RI845_05125).
  Acetaldehyde <=> Acetyl-CoA. Acetaldehyde + CoA + NAD+ <=> Acetyl-CoA + NADH + H+ (R00228, EC 1.2.1.10). Catalysed by acetaldehyde dehydrogenase: RI845_05120.
  2-Oxo-5-methyl-cis-muconate => 2-Hydroxy-cis-hex-2,4-dienoate. 2-Oxo-5-methyl-cis-muconate <=> 2-Hydroxy-cis-hex-2,4-dienoate + CO2 (R05374, EC 4.1.1.77). Catalysed by 2-oxo-3-hexenedioate decarboxylase: RI845_05130.
